Pectin degradation in Cellulomonas xylanilytica

Class: Glycan metabolism. Proteins placed by automatic annotation (unreviewed entries).

Sub-pathway: 2-dehydro-3-deoxy-D-gluconate from pectin
Step 1 of 5: pectinesterase (EC 3.1.1.11). Genes: CXY01_23280 (A0A510V4K7)
  [(1->4)-alpha-D-galacturonosyl methyl ester](n) + n H2O = [(1->4)-alpha-D-galacturonosyl](n) + n methanol + n H(+) [RHEA:22380]
Step 4 of 5: 5-dehydro-4-deoxy-D-glucuronate isomerase (EC 5.3.1.17). Genes: kduI (CXY01_35460, A0A510V8D1)
  5-dehydro-4-deoxy-D-glucuronate = 3-deoxy-D-glycero-2,5-hexodiulosonate [RHEA:23896]
